2-deoxy-D-ribose 1-phosphate degradation in Cryobacterium frigoriphilum

Class: Carbohydrate degradation. Proteins placed by automatic annotation (unreviewed entries).

Sub-pathway: D-glyceraldehyde 3-phosphate and acetaldehyde from 2-deoxy-alpha-D-ribose 1-phosphate
Step 2 of 2: deoxyribose-phosphate aldolase (EC 4.1.2.4). Genes: deoC (E3T55_10235, A0A4R9A1K7)
  2-deoxy-D-ribose 5-phosphate = D-glyceraldehyde 3-phosphate + acetaldehyde [RHEA:12821]
